A KEGG organism pathway
Organism: Thauera sinica (Prokaryotes > Bacteria > Betaproteobacteria > Thauera)
The steps and any description are KEGG's general ones. This genome's genes are matched to them by orthology.

Reaction sequence 1:
1. Phosphoenolpyruvate + D-Erythrose 4-phosphate => 2-Dehydro-3-deoxy-D-arabino-heptonate 7-phosphate. Phosphoenolpyruvate + D-Erythrose 4-phosphate + H2O <=> 2-Dehydro-3-deoxy-D-arabino-heptonate 7-phosphate + Orthophosphate (R01826, EC 2.5.1.54). Catalysed by 3-deoxy-7-phosphoheptulonate synthase: CCZ27_07740, CCZ27_13620.
2. 2-Dehydro-3-deoxy-D-arabino-heptonate 7-phosphate => 3-Dehydroquinate. 2-Dehydro-3-deoxy-D-arabino-heptonate 7-phosphate <=> 3-Dehydroquinate + Orthophosphate (R03083, EC 4.2.3.4). Catalysed by 3-dehydroquinate synthase: CCZ27_16095.
3. 3-Dehydroquinate <=> 3-Dehydroshikimate. 3-Dehydroquinate <=> 3-Dehydroshikimate + H2O (R03084, EC 4.2.1.10). Catalysed by 3-dehydroquinate dehydratase II: aroQ (CCZ27_04075).
4. 3-Dehydroshikimate <=> Shikimate. Shikimate + NADP+ <=> 3-Dehydroshikimate + NADPH + H+ (R02413, EC 1.1.1.25). Catalysed by shikimate dehydrogenase: CCZ27_01535.
5. Shikimate => Shikimate 3-phosphate. ATP + Shikimate <=> ADP + Shikimate 3-phosphate (R02412, EC 2.7.1.71). Catalysed by shikimate kinase: CCZ27_16100.
6. Shikimate 3-phosphate <=> 5-O-(1-Carboxyvinyl)-3-phosphoshikimate. Phosphoenolpyruvate + Shikimate 3-phosphate <=> Orthophosphate + 5-O-(1-Carboxyvinyl)-3-phosphoshikimate (R03460, EC 2.5.1.19). Catalysed by 3-phosphoshikimate 1-carboxyvinyltransferase: CCZ27_04740.
7. 5-O-(1-Carboxyvinyl)-3-phosphoshikimate => Chorismate. 5-O-(1-Carboxyvinyl)-3-phosphoshikimate <=> Chorismate + Orthophosphate (R01714, EC 4.2.3.5). Catalysed by chorismate synthase: CCZ27_04365.

Reaction sequence 2:
1. Chorismate => Anthranilate. Chorismate + Ammonia <=> Anthranilate + Pyruvate + H2O (R00985, EC 4.1.3.27). Catalysed by anthranilate synthase component I: CCZ27_00940; anthranilate synthase component II: CCZ27_01300. Alternatively: Chorismate + L-Glutamine <=> Anthranilate + Pyruvate + L-Glutamate (R00986, EC 4.1.3.27). Catalysed by anthranilate synthase component I: CCZ27_00940; anthranilate synthase component II: CCZ27_01300.
2. Anthranilate <=> N-(5-Phospho-D-ribosyl)anthranilate. N-(5-Phospho-D-ribosyl)anthranilate + Diphosphate <=> Anthranilate + 5-Phospho-alpha-D-ribose 1-diphosphate (R01073, EC 2.4.2.18). Catalysed by anthranilate phosphoribosyltransferase: trpD (CCZ27_01305).
3. N-(5-Phospho-D-ribosyl)anthranilate <=> 1-(2-Carboxyphenylamino)-1-deoxy-D-ribulose 5-phosphate (R03509, EC 5.3.1.24). Catalysed by phosphoribosylanthranilate isomerase: CCZ27_04420; phosphoribosyl isomerase A: CCZ27_13195.
4. 1-(2-Carboxyphenylamino)-1-deoxy-D-ribulose 5-phosphate <=> Indoleglycerol phosphate. 1-(2-Carboxyphenylamino)-1-deoxy-D-ribulose 5-phosphate <=> Indoleglycerol phosphate + CO2 + H2O (R03508, EC 4.1.1.48). Catalysed by indole-3-glycerol phosphate synthase: CCZ27_01310.
5. Indoleglycerol phosphate <=> L-Tryptophan. L-Serine + Indoleglycerol phosphate <=> L-Tryptophan + D-Glyceraldehyde 3-phosphate + H2O (R02722, EC 4.2.1.20). Catalysed by tryptophan synthase alpha chain: CCZ27_04430; tryptophan synthase beta chain: trpB (CCZ27_04425); tryptophan synthase beta chain: CCZ27_00050.

Reaction sequence 3:
1. Chorismate <=> Prephenate (R01715, EC 5.4.99.5). Catalysed by chorismate mutase / prephenate dehydratase: CCZ27_04725.
2. Prephenate => Phenylpyruvate. Prephenate <=> Phenylpyruvate + H2O + CO2 (R01373, EC 4.2.1.51). Catalysed by chorismate mutase / prephenate dehydratase: CCZ27_04725.
3. Phenylpyruvate <=> L-Phenylalanine. L-Phenylalanine + 2-Oxoglutarate <=> Phenylpyruvate + L-Glutamate (R00694, EC 2.6.1.57, 2.6.1.9). Catalysed by histidinol-phosphate aminotransferase: CCZ27_00830, CCZ27_04730; aromatic-amino-acid transaminase: CCZ27_07145.

Reaction sequence 4:
1. Chorismate <=> Prephenate. Reaction R01715 (CCZ27_04725), as in step 1 of reaction sequence 3.
2. Prephenate <=> 3-(4-Hydroxyphenyl)pyruvate. Prephenate + NAD+ <=> 3-(4-Hydroxyphenyl)pyruvate + CO2 + NADH + H+ (R01728, EC 1.3.1.12). Catalysed by prephenate dehydrogenase: CCZ27_04735.
3. 3-(4-Hydroxyphenyl)pyruvate <=> L-Tyrosine. L-Tyrosine + 2-Oxoglutarate <=> 3-(4-Hydroxyphenyl)pyruvate + L-Glutamate (R00734, EC 2.6.1.57, 2.6.1.9). Catalysed by histidinol-phosphate aminotransferase: CCZ27_00830, CCZ27_04730; aromatic-amino-acid transaminase: CCZ27_07145.

Further reactions:
  Prephenate => L-Arogenate. Oxaloacetate + L-Arogenate <=> L-Aspartate + Prephenate (R01731, EC 2.6.1.57). Catalysed by aromatic-amino-acid transaminase: CCZ27_07145.
  L-Arogenate => L-Phenylalanine. L-Arogenate <=> L-Phenylalanine + H2O + CO2 (R00691, EC 4.2.1.51). Catalysed by chorismate mutase / prephenate dehydratase: CCZ27_04725.
  Indoleglycerol phosphate <=> Indole. Indoleglycerol phosphate <=> Indole + D-Glyceraldehyde 3-phosphate (R02340, EC 4.2.1.20). Catalysed by tryptophan synthase alpha chain: CCZ27_04430; tryptophan synthase beta chain: trpB; tryptophan synthase beta chain: CCZ27_00050.
  Indole => L-Tryptophan. L-Serine + Indole <=> L-Tryptophan + H2O (R00674, EC 4.2.1.20). Catalysed by tryptophan synthase alpha chain: CCZ27_04430; tryptophan synthase beta chain: trpB; tryptophan synthase beta chain: CCZ27_00050.

This pathway is Phenylalanine, tyrosine and tryptophan biosynthesis - Thauera sinica.
KEGG pathway thk00400
Class: Metabolism > Amino acid metabolism

Modules complete in this genome:
  Shikimate pathway, phosphoenolpyruvate + erythrose-4P => chorismate (M00022)
  Tryptophan biosynthesis, chorismate => tryptophan (M00023)
  Phenylalanine biosynthesis, chorismate => phenylpyruvate => phenylalanine (M00024)
  Tyrosine biosynthesis, chorismate => HPP => tyrosine (M00025)
